Carbohydrate-active enzymes of one genome, by CAZy family (locus or protein name [GenBank protein]).
Glycoside Hydrolases (GH) in 14 proteins; GlycosylTransferases (GT) in 28 proteins; Carbohydrate Esterases (CE) in 2 proteins; Carbohydrate-Binding Modules (CBM) in 7 proteins

GH1 (1): Tbon_02590 [QFG02226.1]
GH13 (2): Tbon_02995 (TreS) [QFG02299.1]; Tbon_12990 [QFG04149.1]
GH18 (1): Tbon_13030 [QFG04156.1]
GH23 (1): Tbon_06495 [QFG02955.1]
GH29 (1): Tbon_06825 [QFG03019.1]
GH36 (1): Tbon_09135 [QFG03452.1]
GH38 (1): Tbon_13605 [QFG04264.1]
GH57 (1): Tbon_10850 [QFG03773.1]
GH77 (1): Tbon_01185 (MalQ) [QFG01974.1]
GH163 (1): Tbon_03090 [QFG02317.1]
GH176 (1): Tbon_07000 [QFG03050.1]
GT2 (8): Tbon_06660 [QFG02988.1]; Tbon_03615 [QFG02416.1]; Tbon_03590 [QFG02411.1]; Tbon_08150 [QFG03266.1]; Tbon_07095 [QFG03069.1]; Tbon_08865 [QFG03404.1]; Tbon_10800 [QFG03763.1]; Tbon_00430 [QFG01841.1]
GT4 (10): Tbon_07510 [QFG03148.1]; Tbon_02020 [QFG02121.1]; Tbon_06995 [QFG03049.1]; Tbon_06665 (fragment) [QFG02989.1]; Tbon_02390 [QFG02191.1]; Tbon_06670 [QFG02990.1]; Tbon_03620 [QFG02417.1]; Tbon_10045 [QFG03624.1]; Tbon_10035 [QFG03622.1]; Tbon_00445 (fragment) [QFG01844.1]
GT5 (1): Tbon_10845 [QFG03772.1]
GT20 (1): Tbon_08360 [QFG03306.1]
GT28 (1): Tbon_01940 [QFG02106.1]
GT35 (1): Tbon_10855 [QFG03774.1]
GT51 (1): Tbon_01210 [QFG01979.1]
GT119 (3): Tbon_01945 (FtsW) [QFG02107.1]; Tbon_09945 (RodA) [QFG03607.1]; Tbon_00800 [QFG01903.1]
GT121 (1): Tbon_06680 [QFG02992.1]
GTnc (1): Tbon_06140 [QFG02886.1]
CE9 (1): Tbon_03990 (NagA) [QFG02486.1]
CE14 (1): Tbon_06425 [QFG02942.1]
CBM48+GH13 (1): Tbon_03000 (GlgB) [QFG02300.1]
CBM50 (3): Tbon_07460 [QFG03139.1]; Tbon_06795 [QFG03013.1]; Tbon_09360 [QFG04349.1]
CBM50+CBM50 (2): Tbon_04620 [QFG02602.1]; Tbon_09815 [QFG03582.1]
CBM50+CBM50+GH23 (1): Tbon_07500 [QFG03146.1]

Together, these records describe Tepidiforma bonchosmolovskayae 3753O.